# Fructose and mannose metabolism - Flagellimonas cixiensis
KEGG pathway fcx00051
Organism: Flagellimonas cixiensis (Prokaryotes > Bacteria > Bacteroidota > Flagellimonas)
Genes are placed on KEGG's reference pathway by orthology. The organism may not use every step.
Only part of this genome's gene assignments is listed here.
Class: Metabolism > Carbohydrate metabolism

GDP-Man biosynthesis, Fru-6P => GDP-Man (module M01000, complete in this genome):
1) D-Fructose 6-phosphate <=> D-Mannose 6-phosphate. Reaction R00772.
2) D-Mannose 6-phosphate <=> D-Mannose 1-phosphate (R01818, EC 5.4.2.8). Catalysed by phosphomannomutase: glmM (ABT310_14185).
3) D-Mannose 1-phosphate => GDP-mannose. GTP + D-Mannose 1-phosphate <=> Diphosphate + GDP-mannose (R00885, EC 2.7.7.13). Catalysed by mannose-1-phosphate guanylyltransferase: ABT310_03420.

Further reactions:
  GDP-mannose => GDP-4-dehydro-6-deoxy-D-mannose. GDP-mannose <=> GDP-4-dehydro-6-deoxy-D-mannose + H2O (R00888, EC 4.2.1.47). Catalysed by GDPmannose 4,6-dehydratase: gmd (ABT310_12550).
  D-Fructose => D-Fructose 6-phosphate. ATP + D-Fructose <=> ADP + D-Fructose 6-phosphate (R00760, EC 2.7.1.4). Catalysed by fructokinase: ABT310_05580.
  D-Fructose 6-phosphate => D-Fructose 1,6-bisphosphate. ATP + D-Fructose 6-phosphate <=> ADP + D-Fructose 1,6-bisphosphate (R00756, EC 2.7.1.11). Catalysed by 6-phosphofructokinase 1: ABT310_08420.
  D-Fructose 1,6-bisphosphate => D-Fructose 6-phosphate. D-Fructose 1,6-bisphosphate + H2O <=> D-Fructose 6-phosphate + Orthophosphate (R00762, EC 3.1.3.11). Catalysed by fructose-1,6-bisphosphatase I: fbp (ABT310_07815).
  D-Fructose 1,6-bisphosphate <=> D-Glyceraldehyde 3-phosphate. D-Fructose 1,6-bisphosphate <=> Glycerone phosphate + D-Glyceraldehyde 3-phosphate (R01068, EC 4.1.2.13). Catalysed by fructose-bisphosphate aldolase, class II: fbaA (ABT310_09795).
  D-Glyceraldehyde 3-phosphate <=> Glycerone phosphate (R01015, EC 5.3.1.1). Catalysed by triosephosphate isomerase (TIM): tpiA (ABT310_02240).
  D-Fructose 1-phosphate <=> Glycerone phosphate + D-Glyceraldehyde (R02568, EC 4.1.2.13). Catalysed by fructose-bisphosphate aldolase, class II: fbaA.
  alpha-D-Glucose <=> D-Fructose (R00878, EC 5.3.1.5). Catalysed by xylose isomerase: xylA (ABT310_11855).
  D-Allose 6-phosphate <=> D-Allulose 6-phosphate (R09030, EC 5.3.1.6). Catalysed by ribose 5-phosphate isomerase B: rpiB (ABT310_06205).

Modules complete in this genome:
  GDP-Man biosynthesis, Fru-6P => GDP-Man (M01000)
